Peptidoglycan recycling in Photorhabdus australis subsp. thailandensis

Class: Cell wall biogenesis. Proteins placed by automatic annotation (unreviewed entries).

Member: anhydro-N-acetylmuramic acid kinase (EC 2.7.1.170). Genes: anmK (Ppb6_01814, A0A1C0U4U0)
  1,6-anhydro-N-acetyl-beta-muramate + ATP + H2O = N-acetyl-D-muramate 6-phosphate + ADP + H(+) [RHEA:24952]
Member: N-acetylmuramic acid 6-phosphate etherase (EC 4.2.1.126). Genes: murQ (Ppb6_01396, A0A1C0U618)
  N-acetyl-D-muramate 6-phosphate + H2O = N-acetyl-D-glucosamine 6-phosphate + (R)-lactate [RHEA:26410]
Member: UDP-N-acetylmuramate L-alanyl-gamma-D-glutamyl-meso-2,6-diaminoheptanedioate ligase (EC 6.3.2.45). Genes: mpl (Ppb6_04321, A0A1C0TXZ2)
  UDP-N-acetyl-alpha-D-muramate + L-alanyl-gamma-D-glutamyl-meso-2,6-diaminopimelate + ATP = UDP-N-acetyl-alpha-D-muramoyl-L-alanyl-gamma-D-glutamyl-meso-2,6-diaminopimelate + ADP + phosphate + H(+) [RHEA:29563]
Other members. Genes: nagZ (Ppb6_02072, A0A1C0U479)
